Iron-sulfur cluster biosynthesis in [Clostridium] polysaccharolyticum

Class: Cofactor biosynthesis. Proteins placed by automatic annotation (unreviewed entries).

Member: cysteine desulfurase (EC 2.8.1.7). Genes: iscS (SAMN04487772_104167, A0A1H9ZXY1)
  (sulfur carrier)-H + L-cysteine = (sulfur carrier)-SH + L-alanine [RHEA:43892]
